Pathway: Pinene, camphor and geraniol degradation - Pedobacter ginsengisoli
KEGG pathway pgs00907
Organism: Pedobacter ginsengisoli (Prokaryotes > Bacteria > Bacteroidota > Pedobacter)
Derived from the reference map by orthology, which does not show that the pathway is active here.
Only part of this genome's gene assignments is listed here.
Class: Metabolism > Metabolism of terpenoids and polyketides

Reactions:
- 3-Hydroxy-3-(4-methylpent-3-en-1-yl)glutaryl-CoA => 7-Methyl-3-oxo-6-octenoyl-CoA. 3-Hydroxy-3-(4-methylpent-3-en-1-yl)glutaryl-CoA <=> 7-Methyl-3-oxo-6-octenoyl-CoA + Acetate (R08090, EC 4.1.3.4). Catalysed by hydroxymethylglutaryl-CoA lyase: CPT03_01465.
